Organism: Eucalyptus grandis
Source: MapMan bin assignment (PLAZA 5.0)

Genes assigned to this bin (1):
- LOC104415925 (glutamate--tRNA ligase, chloroplastic/mitochondrial)

MapMan bin: Coenzyme metabolism > tetrapyrrol biosynthesis > 5-aminolevulinic acid formation > glutamyl-tRNA synthetase (GluRS)
Identifier: 7.12.1.1
Parent bin: Coenzyme metabolism > tetrapyrrol biosynthesis > 5-aminolevulinic acid formation
